Organism: Pterocles gutturalis. Proteins placed by automatic annotation (unreviewed entries).

Sub-pathway: acetoacetate and fumarate from L-phenylalanine
Step 2 of 6: tyrosine transaminase (EC 2.6.1.5); aromatic-amino-acid transaminase (EC 2.6.1.57). Genes: N339_02350 (A0A093CY29)
  L-tyrosine + 2-oxoglutarate = 3-(4-hydroxyphenyl)pyruvate + L-glutamate [RHEA:15093]
Step 4 of 6: homogentisate 1,2-dioxygenase (EC 1.13.11.5). Genes: N339_13080 (A0A093CRU1)
  homogentisate + O2 = 4-maleylacetoacetate + H(+) [RHEA:15449]

Pathway: L-phenylalanine degradation (amino-acid degradation) in Pterocles gutturalis.
